Pathway: Amino sugar and nucleotide sugar metabolism - Coregonus clupeaformis (lake whitefish)
KEGG pathway cclu00520
Organism: Coregonus clupeaformis (lake whitefish) (Eukaryotes > Animals > Fishes > other Teleostei)
Genes are placed on KEGG's reference pathway by orthology. The organism may not use every step.
Class: Metabolism > Glycan biosynthesis and metabolism

[UDP-GlcNAc biosynthesis, eukaryotes, Fru-6P => UDP-GlcNAc (module M00892, complete in this genome)]
(1) D-Fructose 6-phosphate => D-Glucosamine 6-phosphate. L-Glutamine + D-Fructose 6-phosphate <=> L-Glutamate + D-Glucosamine 6-phosphate (R00768, EC 2.6.1.16). Catalysed by glutamine---fructose-6-phosphate transaminase (isomerizing): 121530885, 121541971, 121546886, 121584837, 123493088.
(2) D-Glucosamine 6-phosphate => N-Acetyl-D-glucosamine 6-phosphate. Acetyl-CoA + D-Glucosamine 6-phosphate <=> CoA + N-Acetyl-D-glucosamine 6-phosphate (R02058, EC 2.3.1.4). Catalysed by glucosamine-phosphate N-acetyltransferase: gnpnat1 (121545179).
(3) N-Acetyl-D-glucosamine 6-phosphate <=> N-Acetyl-alpha-D-glucosamine 1-phosphate (R08193, EC 5.4.2.3). Catalysed by phosphoacetylglucosamine mutase: pgm3 (121548836).
(4) N-Acetyl-alpha-D-glucosamine 1-phosphate => UDP-N-acetyl-alpha-D-glucosamine. UTP + N-Acetyl-alpha-D-glucosamine 1-phosphate <=> Diphosphate + UDP-N-acetyl-alpha-D-glucosamine (R00416, EC 2.7.7.23). Catalysed by UDP-N-acetylglucosamine/UDP-N-acetylgalactosamine diphosphorylase: 121533940, 121540133, uap1l1 (121582070).

[UDP-Glc biosynthesis, Glc => UDP-Glc (module M00549, complete in this genome)]
(1) alpha-D-Glucose => alpha-D-Glucose 6-phosphate. ATP + alpha-D-Glucose <=> ADP + alpha-D-Glucose 6-phosphate (R01786, EC 2.7.1.1, 2.7.1.2). Catalysed by hexokinase: 121530651, 121547697, 121550526, 121561290, hk1 (121575348), hkdc1 (121575355), 121585022, 123486411; glucokinase: 121581863, 121585089.
(2) alpha-D-Glucose 6-phosphate <=> D-Glucose 1-phosphate. D-Glucose 1-phosphate <=> alpha-D-Glucose 6-phosphate (R00959, EC 5.4.2.2). Catalysed by phosphoglucomutase: pgm1 (121533807), 121540444, 121580666; phosphoglucomutase / phosphopentomutase: pgm2 (121563068).
(3) D-Glucose 1-phosphate <=> UDP-glucose. UTP + D-Glucose 1-phosphate <=> Diphosphate + UDP-glucose (R00289, EC 2.7.7.9). Catalysed by UTP--glucose-1-phosphate uridylyltransferase: 121533179, ugp2b (121552197).

[GDP-Man biosynthesis, Man => GDP-Man (module M01015, complete in this genome)]
(1) D-Mannose => D-Mannose 6-phosphate. ATP + D-Mannose <=> ADP + D-Mannose 6-phosphate (R01326, EC 2.7.1.1). Catalysed by hexokinase: 121530651, 121547697, 121550526, 121561290, hk1, hkdc1, 121585022, 123486411.
(2) D-Mannose 6-phosphate <=> D-Mannose 1-phosphate (R01818, EC 5.4.2.8). Catalysed by phosphomannomutase: 121550925, 121563441, 121569025, 123486975.
(3) D-Mannose 1-phosphate <=> GDP-mannose. GTP + D-Mannose 1-phosphate <=> Diphosphate + GDP-mannose (R00885, EC 2.7.7.13). Catalysed by mannose-1-phosphate guanylyltransferase: 121536672, 121551597, gmppb (121577902).

[UDP-Gal biosynthesis, Gal => UDP-Gal (module M00554, complete in this genome)]
(1) alpha-D-Galactose => alpha-D-Galactose 1-phosphate. ATP + alpha-D-Galactose <=> ADP + alpha-D-Galactose 1-phosphate (R01092, EC 2.7.1.6). Catalysed by galactokinase: galk1 (121583550).
(2) alpha-D-Galactose 1-phosphate <=> UDP-alpha-D-galactose. UDP-glucose + alpha-D-Galactose 1-phosphate <=> D-Glucose 1-phosphate + UDP-alpha-D-galactose (R00955, EC 2.7.7.12). Catalysed by UDPglucose--hexose-1-phosphate uridylyltransferase: galt (121559451).

[GDP-L-Fuc biosynthesis, L-Fuc => GDP-L-Fuc (module M01001, complete in this genome)]
(1) L-Fucose => L-Fucose 1-phosphate. ATP + L-Fucose <=> ADP + L-Fucose 1-phosphate (R03161, EC 2.7.1.52). Catalysed by fucokinase: 121532005.
(2) L-Fucose 1-phosphate <=> GDP-L-fucose. GTP + L-Fucose 1-phosphate <=> Diphosphate + GDP-L-fucose (R01951, EC 2.7.7.30). Catalysed by fucose-1-phosphate guanylyltransferase: fpgt (121576563).

[UDP-Xyl/L-Ara biosynthesis, UDP-Glc => UDP-Xyl => UDP-L-Ala (module M00997, partly present)]
(1) UDP-glucose => UDP-glucuronate. UDP-glucose + H2O + 2 NAD+ <=> UDP-glucuronate + 2 NADH + 2 H+ (R00286, EC 1.1.1.22). Catalysed by UDPglucose 6-dehydrogenase: 121541948, ugdh (121562672), 121579581.
(2) UDP-glucuronate => UDP-D-xylose. UDP-glucuronate <=> UDP-D-xylose + CO2 (R01384, EC 4.1.1.35). Catalysed by UDP-glucuronate decarboxylase: uxs1 (121536553), 121556335.
(3) UDP-D-xylose <=> UDP-L-arabinose. Reaction R01473. No gene is listed for this step.

[Further reactions]
  N-Acetyl-alpha-D-galactosamine 1-phosphate <=> UDP-N-acetyl-D-galactosamine. UTP + N-Acetyl-alpha-D-galactosamine 1-phosphate <=> Diphosphate + UDP-N-acetyl-D-galactosamine (R10183, EC 2.7.7.83). Catalysed by UDP-N-acetylglucosamine/UDP-N-acetylgalactosamine diphosphorylase: 121533940, 121540133, uap1l1.
  N-Acetyl-D-glucosamine => N-Acetyl-D-glucosamine 6-phosphate. ATP + N-Acetyl-D-glucosamine <=> ADP + N-Acetyl-D-glucosamine 6-phosphate (R01201, EC 2.7.1.59). Catalysed by N-acetylglucosamine kinase: nagk (121558848).
  D-Fructose 6-phosphate <=> D-Mannose 6-phosphate. D-Mannose 6-phosphate <=> D-Fructose 6-phosphate (R00772, EC 5.3.1.8). Catalysed by mannose-6-phosphate isomerase: 121532113, 121540805.
  UDP-glucose <=> UDP-alpha-D-galactose (R00291, EC 5.1.3.2). Catalysed by UDP-glucose 4-epimerase: gale (121539176), 121544391.
  D-Glucuronate => D-Glucuronate 1-phosphate. ATP + D-Glucuronate <=> ADP + D-Glucuronate 1-phosphate (R01476, EC 2.7.1.43). Catalysed by glucuronokinase: 121567574.
  D-Glucosamine 6-phosphate => D-Fructose 6-phosphate. D-Glucosamine 6-phosphate + H2O <=> D-Fructose 6-phosphate + Ammonia (R00765, EC 3.5.99.6). Catalysed by glucosamine-6-phosphate deaminase: 121536427, 121539053, 121539427, 121544801.
  UDP-N-acetyl-alpha-D-glucosamine => Chitin. UDP-N-acetyl-alpha-D-glucosamine + Chitin <=> UDP + Chitin (R02335, EC 2.4.1.16). Catalysed by chitin synthase: 121547688, 121575296.
  Chitin => N-Acetyl-D-glucosamine. Chitin + H2O <=> N-Acetyl-D-glucosamine + Chitin (R01206, EC 3.2.1.14). Catalysed by chitinase: 121537531, 121545643, 121546723, 121554185, 121575396, 121575979, 121575980, 121575985, 121578645, 121578646.
  N-Acetyl-D-glucosamine <=> N-Acetyl-D-mannosamine (R01207, EC 5.1.3.8). Catalysed by N-acylglucosamine 2-epimerase: 121545961.
  N-Acetyl-D-mannosamine => N-Acetyl-D-mannosamine 6-phosphate. ATP + N-Acetyl-D-mannosamine <=> ADP + N-Acetyl-D-mannosamine 6-phosphate (R02705, EC 2.7.1.60). Catalysed by bifunctional UDP-N-acetylglucosamine 2-epimerase / N-acetylmannosamine kinase: gne (121535759).
  N-Acetyl-D-glucosamine 6-phosphate => D-Glucosamine 6-phosphate. N-Acetyl-D-glucosamine 6-phosphate + H2O <=> D-Glucosamine 6-phosphate + Acetate (R02059, EC 3.5.1.25). Catalysed by N-acetylglucosamine-6-phosphate deacetylase: amdhd2 (121550267).
  D-Glucosamine => D-Glucosamine 6-phosphate. ATP + D-Glucosamine <=> ADP + D-Glucosamine 6-phosphate (R01961, EC 2.7.1.1). Catalysed by hexokinase: 121530651, 121547697, 121550526, 121561290, hk1, hkdc1, 121585022, 123486411.
  Chitin => Chitobiose. Chitin + H2O <=> Chitobiose + Chitin (R02334, EC 3.2.1.14). Catalysed by chitinase: 121537531, 121545643, 121546723, 121554185, 121575396, 121575979, 121575980, 121575985, 121578645, 121578646.
  Chitobiose => N-Acetyl-D-glucosamine. Chitobiose + H2O <=> 2 N-Acetyl-D-glucosamine (R00022, EC 3.2.1.52). Catalysed by hexosaminidase: hexa (121531499), hexb (121541471), 121582159.
  alpha-D-Glucose 6-phosphate <=> beta-D-Fructose 6-phosphate (R02740, EC 5.3.1.9). Catalysed by glucose-6-phosphate isomerase: gpia (121532167), 121535804, 121566292, 121576887.
  alpha-D-Glucose 6-phosphate <=> D-Fructose 6-phosphate (R13199, EC 5.3.1.9). Catalysed by glucose-6-phosphate isomerase: gpia, 121535804, 121566292, 121576887.
  D-Fructose => D-Fructose 6-phosphate. ATP + D-Fructose <=> ADP + D-Fructose 6-phosphate (R00760, EC 2.7.1.1). Catalysed by hexokinase: 121530651, 121547697, 121550526, 121561290, hk1, hkdc1, 121585022, 123486411.
  N-Acetyl-D-galactosamine => N-Acetyl-alpha-D-galactosamine 1-phosphate. N-Acetyl-D-galactosamine + ATP <=> N-Acetyl-alpha-D-galactosamine 1-phosphate + ADP (R08967, EC 2.7.1.157). Catalysed by N-acetylgalactosamine kinase: galk2 (121531564).

[Compounds on the reference map, across all species]
UDP-glucose; D-Glucose; UDP-N-acetyl-alpha-D-glucosamine; UDP-alpha-D-galactose; D-Fructose 6-phosphate; D-Fructose; GDP-mannose; D-Glucose 1-phosphate; N-Acetyl-D-glucosamine; D-Mannose; UDP-glucuronate; D-Xylose; UDP-D-xylose; D-Glucuronate; UDP-N-acetyl-D-galactosamine; D-Arabinose; L-Arabinose; alpha-D-Glucose; D-Mannose 6-phosphate; GDP-L-fucose; D-Glucosamine; D-Galacturonate; D-Glucosamine 6-phosphate; N-Acetyl-D-glucosamine 6-phosphate; GDP-glucose; alpha-D-Galactose 1-phosphate; Chitin; ADP-glucose; CDP-glucose; UDP-D-galacturonate; D-Mannose 1-phosphate; N-Acetyl-D-mannosamine; alpha-D-Glucose 6-phosphate; Pectin; Chitosan; dTDP-glucose; UDP-L-arabinose; GDP-D-mannuronate; alpha-D-Galactose; L-Fucose; UDP-N-acetylmuramate; N-Acetyl-D-galactosamine; UDP-N-acetyl-D-mannosamine; UDP-apiose; Chitobiose; D-Galactosamine; GDP-L-galactose; 1,4-beta-D-Xylan; Arabinan; N-Acetylmuramate; L-Fucose 1-phosphate; UDP-alpha-D-galactofuranose; alpha-D-Xylose 1-phosphate; beta-L-Arabinose 1-phosphate; 1-Phospho-alpha-D-galacturonate; N-Acetyl-D-mannosamine 6-phosphate; N-Acetyl-alpha-D-glucosamine 1-phosphate; UDP-N-acetyl-3-(1-carboxyvinyl)-D-glucosamine; D-Glucuronate 1-phosphate; D-Glucosaminide; alpha-D-Glucosamine 1-phosphate; N-Acetyl-D-galactosamine 6-phosphate; D-Galactosamine 6-phosphate; UDP-6-sulfoquinovose; GDP-L-gulose; alpha-D-Arabinopyranose 1-phosphate; N-Acetylmuramic acid 6-phosphate; GDP-D-arabinopyranose; N-Acetyl-alpha-D-galactosamine 1-phosphate; UDP-L-arabinofuranose; 1,6-Anhydro-N-acetyl-beta-muramate; N-Acetylmuramic acid alpha-1-phosphate; alpha-D-Galactosamine 1-phosphate

[Modules complete in this genome]
  UDP-Glc biosynthesis, Glc => UDP-Glc (M00549)
  UDP-Gal biosynthesis, Gal => UDP-Gal (M00554)
  UDP-GlcNAc biosynthesis, eukaryotes, Fru-6P => UDP-GlcNAc (M00892)
  UDP-GlcNAc biosynthesis, GlcNAc => UDP-GlcNAc (M01003)
  GDP-Man biosynthesis, Man => GDP-Man (M01015)
  GDP-L-Fuc biosynthesis, L-Fuc => GDP-L-Fuc (M01001)
  GDP-Man biosynthesis, Fru-6P => GDP-Man (M01000)

[Related pathways]
  Glycolysis / Gluconeogenesis; Pentose and glucuronate interconversions; Fructose and mannose metabolism; Galactose metabolism; Ascorbate and aldarate metabolism; Starch and sucrose metabolism; N-Glycan biosynthesis; Neomycin, kanamycin and gentamicin biosynthesis; Biosynthesis of various nucleotide sugars
